Pathway: Amino sugar and nucleotide sugar metabolism - Ornithorhynchus anatinus (platypus)
KEGG pathway oaa00520
Organism: Ornithorhynchus anatinus (platypus) (Eukaryotes > Animals > Mammals > Monotremata)
Derived from the reference map by orthology, which does not show that the pathway is active here.
Class: Metabolism > Carbohydrate metabolism

UDP-GlcNAc biosynthesis, eukaryotes, Fru-6P => UDP-GlcNAc (module M00892, complete in this genome)
Step 1: D-Fructose 6-phosphate => D-Glucosamine 6-phosphate. L-Glutamine + D-Fructose 6-phosphate <=> L-Glutamate + D-Glucosamine 6-phosphate (R00768, EC 2.6.1.16). Catalysed by glutamine---fructose-6-phosphate transaminase (isomerizing): GFPT2 (100073861).
Step 2: D-Glucosamine 6-phosphate => N-Acetyl-D-glucosamine 6-phosphate. Acetyl-CoA + D-Glucosamine 6-phosphate <=> CoA + N-Acetyl-D-glucosamine 6-phosphate (R02058, EC 2.3.1.4). Catalysed by glucosamine-phosphate N-acetyltransferase: GNPNAT1 (100085130).
Step 3: N-Acetyl-D-glucosamine 6-phosphate <=> N-Acetyl-alpha-D-glucosamine 1-phosphate (R08193, EC 5.4.2.3). Catalysed by phosphoacetylglucosamine mutase: PGM3 (100082112).
Step 4: N-Acetyl-alpha-D-glucosamine 1-phosphate => UDP-N-acetyl-alpha-D-glucosamine. UTP + N-Acetyl-alpha-D-glucosamine 1-phosphate <=> Diphosphate + UDP-N-acetyl-alpha-D-glucosamine (R00416, EC 2.7.7.23). Catalysed by UDP-N-acetylglucosamine/UDP-N-acetylgalactosamine diphosphorylase: 100078618, UAP1L1 (100080627).

UDP-Glc biosynthesis, Glc => UDP-Glc (module M00549, complete in this genome)
Step 1: alpha-D-Glucose => alpha-D-Glucose 6-phosphate. ATP + alpha-D-Glucose <=> ADP + alpha-D-Glucose 6-phosphate (R01786, EC 2.7.1.1, 2.7.1.2). Catalysed by hexokinase: HKDC1 (100088018), HK1 (100085443); glucokinase: GCK (100091176).
Step 2: alpha-D-Glucose 6-phosphate <=> D-Glucose 1-phosphate. D-Glucose 1-phosphate <=> alpha-D-Glucose 6-phosphate (R00959, EC 5.4.2.2). Catalysed by phosphoglucomutase / phosphopentomutase: PGM2 (100082463).
Step 3: D-Glucose 1-phosphate <=> UDP-glucose. UTP + D-Glucose 1-phosphate <=> Diphosphate + UDP-glucose (R00289, EC 2.7.7.9). Catalysed by UTP--glucose-1-phosphate uridylyltransferase: UGP2 (100082374).

UDP-Gal biosynthesis, Gal => UDP-Gal (module M00554, complete in this genome)
Step 1: alpha-D-Galactose => alpha-D-Galactose 1-phosphate. ATP + alpha-D-Galactose <=> ADP + alpha-D-Galactose 1-phosphate (R01092, EC 2.7.1.6). Catalysed by galactokinase: GALK1 (100086168), GALK2 (100092828).
Step 2: alpha-D-Galactose 1-phosphate <=> UDP-alpha-D-galactose. UDP-glucose + alpha-D-Galactose 1-phosphate <=> D-Glucose 1-phosphate + UDP-alpha-D-galactose (R00955, EC 2.7.7.12). Catalysed by UDPglucose--hexose-1-phosphate uridylyltransferase: GALT (100681014).

GDP-Man biosynthesis, Man => GDP-Man (module M01015, complete in this genome)
Step 1: D-Mannose => D-Mannose 6-phosphate. ATP + D-Mannose <=> ADP + D-Mannose 6-phosphate (R01326, EC 2.7.1.1). Catalysed by hexokinase: HKDC1, HK1.
Step 2: D-Mannose 6-phosphate <=> D-Mannose 1-phosphate (R01818, EC 5.4.2.8). Catalysed by phosphomannomutase: PMM2 (100075043), PMM1 (100093426).
Step 3: D-Mannose 1-phosphate <=> GDP-mannose. GTP + D-Mannose 1-phosphate <=> Diphosphate + GDP-mannose (R00885, EC 2.7.7.13). Catalysed by mannose-1-phosphate guanylyltransferase: GMPPB (114806632), GMPPA (114814904).

GDP-L-Fuc biosynthesis, L-Fuc => GDP-L-Fuc (module M01001, complete in this genome)
Step 1: L-Fucose => L-Fucose 1-phosphate. ATP + L-Fucose <=> ADP + L-Fucose 1-phosphate (R03161, EC 2.7.1.52). Catalysed by fucokinase: FCSK (100075033).
Step 2: L-Fucose 1-phosphate <=> GDP-L-fucose. GTP + L-Fucose 1-phosphate <=> Diphosphate + GDP-L-fucose (R01951, EC 2.7.7.30). Catalysed by fucose-1-phosphate guanylyltransferase: FPGT (100074992).

UDP-Xyl/L-Ara biosynthesis, UDP-Glc => UDP-Xyl => UDP-L-Ala (module M00997, partly present)
Step 1: UDP-glucose => UDP-glucuronate. UDP-glucose + H2O + 2 NAD+ <=> UDP-glucuronate + 2 NADH + 2 H+ (R00286, EC 1.1.1.22). Catalysed by UDPglucose 6-dehydrogenase: UGDH (100078689).
Step 2: UDP-glucuronate => UDP-D-xylose. UDP-glucuronate <=> UDP-D-xylose + CO2 (R01384, EC 4.1.1.35). Catalysed by UDP-glucuronate decarboxylase: UXS1 (100075071).
Step 3: UDP-D-xylose <=> UDP-L-arabinose. Reaction R01473. No gene is listed for this step.

Further reactions
  N-Acetyl-alpha-D-galactosamine 1-phosphate <=> UDP-N-acetyl-D-galactosamine. UTP + N-Acetyl-alpha-D-galactosamine 1-phosphate <=> Diphosphate + UDP-N-acetyl-D-galactosamine (R10183, EC 2.7.7.83). Catalysed by UDP-N-acetylglucosamine/UDP-N-acetylgalactosamine diphosphorylase: 100078618, UAP1L1.
  N-Acetyl-D-glucosamine => N-Acetyl-D-glucosamine 6-phosphate. ATP + N-Acetyl-D-glucosamine <=> ADP + N-Acetyl-D-glucosamine 6-phosphate (R01201, EC 2.7.1.59). Catalysed by N-acetylglucosamine kinase: NAGK (100092508).
  D-Fructose 6-phosphate <=> D-Mannose 6-phosphate. D-Mannose 6-phosphate <=> D-Fructose 6-phosphate (R00772, EC 5.3.1.8). Catalysed by mannose-6-phosphate isomerase: MPI (100081165).
  D-Glucosamine 6-phosphate => D-Fructose 6-phosphate. D-Glucosamine 6-phosphate + H2O <=> D-Fructose 6-phosphate + Ammonia (R00765, EC 3.5.99.6). Catalysed by glucosamine-6-phosphate deaminase: GNPDA1 (100078670).
  Chitin => N-Acetyl-D-glucosamine. Chitin + H2O <=> N-Acetyl-D-glucosamine + Chitin (R01206, EC 3.2.1.14). Catalysed by chitinase: CHIT1 (100089089), 100093502, CHI3L1 (100089082), 100088282.
  N-Acetyl-D-glucosamine <=> N-Acetyl-D-mannosamine (R01207, EC 5.1.3.8). Catalysed by N-acylglucosamine 2-epimerase: RENBP (100082474).
  N-Acetyl-D-mannosamine => N-Acetyl-D-mannosamine 6-phosphate. ATP + N-Acetyl-D-mannosamine <=> ADP + N-Acetyl-D-mannosamine 6-phosphate (R02705, EC 2.7.1.60). Catalysed by bifunctional UDP-N-acetylglucosamine 2-epimerase / N-acetylmannosamine kinase: GNE (100075502).
  N-Acetyl-D-glucosamine 6-phosphate => D-Glucosamine 6-phosphate. N-Acetyl-D-glucosamine 6-phosphate + H2O <=> D-Glucosamine 6-phosphate + Acetate (R02059, EC 3.5.1.25). Catalysed by N-acetylglucosamine-6-phosphate deacetylase: AMDHD2 (100081966).
  D-Glucosamine => D-Glucosamine 6-phosphate. ATP + D-Glucosamine <=> ADP + D-Glucosamine 6-phosphate (R01961, EC 2.7.1.1). Catalysed by hexokinase: HKDC1, HK1.
  Chitin => Chitobiose. Chitin + H2O <=> Chitobiose + Chitin (R02334, EC 3.2.1.14). Catalysed by chitinase: CHIT1, 100093502, CHI3L1, 100088282.
  Chitobiose => N-Acetyl-D-glucosamine. Chitobiose + H2O <=> 2 N-Acetyl-D-glucosamine (R00022, EC 3.2.1.52). Catalysed by hexosaminidase: HEXB (100082841), HEXA (100680900).
  alpha-D-Glucose 6-phosphate <=> beta-D-Fructose 6-phosphate (R02740, EC 5.3.1.9). Catalysed by glucose-6-phosphate isomerase: GPI (100079206).
  alpha-D-Glucose 6-phosphate <=> D-Fructose 6-phosphate (R13199, EC 5.3.1.9). Catalysed by glucose-6-phosphate isomerase: GPI.
  GDP-L-fucose <=> GDP-4-dehydro-6-deoxy-D-mannose. GDP-L-fucose + NADP+ <=> GDP-4-dehydro-6-deoxy-D-mannose + NADPH + H+ (R05692, EC 1.1.1.271). Catalysed by GDP-L-fucose synthase: GFUS (100089427).
  D-Fructose => D-Fructose 6-phosphate. ATP + D-Fructose <=> ADP + D-Fructose 6-phosphate (R00760, EC 2.7.1.1). Catalysed by hexokinase: HKDC1, HK1.
  N-Acetyl-D-galactosamine => N-Acetyl-alpha-D-galactosamine 1-phosphate. N-Acetyl-D-galactosamine + ATP <=> N-Acetyl-alpha-D-galactosamine 1-phosphate + ADP (R08967, EC 2.7.1.157). Catalysed by N-acetylgalactosamine kinase: GALK2.

Other genes on the map
  NANS (100074951): N-acetylneuraminic acid synthase [K05304; EC 2.5.1.56, 2.5.1.57, 2.5.1.132]
  NANP (100090918): N-acylneuraminate-9-phosphatase-like [K01097; EC 3.1.3.29]
  NPL (100085693): N-acetylneuraminate lyase-like [K01639; EC 4.1.3.3]
  100088583: NADH-cytochrome b5 reductase 1-like [K00326; EC 1.6.2.2]
  GMDS (100079151): GDP-mannose 4 [K01711; EC 4.2.1.47]

Compounds on the reference map, across all species
UDP-glucose; D-Glucose; UDP-N-acetyl-alpha-D-glucosamine; UDP-alpha-D-galactose; D-Fructose 6-phosphate; D-Fructose; GDP-mannose; D-Glucose 1-phosphate; CMP-N-acetylneuraminate; N-Acetyl-D-glucosamine; D-Mannose; UDP-glucuronate; D-Xylose; UDP-D-xylose; D-Glucuronate; UDP-N-acetyl-D-galactosamine; D-Arabinose; L-Arabinose; alpha-D-Glucose; N-Acetylneuraminate; D-Mannose 6-phosphate; GDP-L-fucose; D-Glucosamine; D-Galacturonate; D-Glucosamine 6-phosphate; N-Acetyl-D-glucosamine 6-phosphate; GDP-glucose; alpha-D-Galactose 1-phosphate; Chitin; ADP-glucose; CDP-glucose; UDP-D-galacturonate; D-Mannose 1-phosphate; N-Acetyl-D-mannosamine; alpha-D-Glucose 6-phosphate; Pectin; Chitosan; UDP-L-arabinose; GDP-D-mannuronate; alpha-D-Galactose; Ferricytochrome b5; Ferrocytochrome b5; L-Fucose; UDP-N-acetylmuramate; N-Acetyl-D-galactosamine; UDP-N-acetyl-D-mannosamine; CDP-4-dehydro-6-deoxy-D-glucose; GDP-4-dehydro-6-deoxy-D-mannose; UDP-apiose; Chitobiose; CDP-abequose; UDP-L-rhamnose; GDP-L-galactose; 1,4-beta-D-Xylan; Arabinan; N-Acetylmuramate; GDP-6-deoxy-D-talose; L-Fucose 1-phosphate; GDP-6-deoxy-D-mannose; N-Glycoloyl-neuraminate; CDP-3,6-dideoxy-D-glucose; CDP-3,6-dideoxy-D-mannose; CMP-N-glycoloylneuraminate; UDP-alpha-D-galactofuranose; beta-L-Arabinose 1-phosphate; 1-Phospho-alpha-D-galacturonate; UDP-4-dehydro-6-deoxy-D-glucose; N-Acetyl-D-mannosamine 6-phosphate; CDP-4-dehydro-3,6-dideoxy-D-glucose; N-Acetyl-alpha-D-glucosamine 1-phosphate; UDP-N-acetyl-2-amino-2-deoxy-D-glucuronate; UDP-2-acetamido-4-dehydro-2,6-dideoxyglucose; UDP-2-acetamido-4-amino-2,4,6-trideoxy-alpha-D-glucose; UDP-N-acetyl-3-(1-carboxyvinyl)-D-glucosamine; D-Glucuronate 1-phosphate; D-Glucosaminide; alpha-D-Glucosamine 1-phosphate; UDP-N-acetyl-D-mannosaminouronate; N-Acetylneuraminate 9-phosphate; D-Galactosamine 6-phosphate; UDP-6-sulfoquinovose; UDP-N-acetyl-D-galactosaminuronic acid; GDP-L-gulose; UDP-L-Ara4N; UDP-L-Ara4FN; UDP-L-Ara4O; Undecaprenyl phosphate alpha-L-Ara4FN; Undecaprenyl phosphate alpha-L-Ara4N; alpha-D-Arabinopyranose 1-phosphate; N-Acetylmuramic acid 6-phosphate; GDP-D-arabinopyranose; CDP-4-dehydro-3,6-dideoxy-D-glucose epimer; CDP-ascarylose; UDP-4-keto-rhamnose; N-Acetyl-alpha-D-galactosamine 1-phosphate; UDP-L-arabinofuranose; UDP-2,3-diacetamido-2,3-dideoxy-alpha-D-glucuronate; UDP-2,3-diacetamido-2,3-dideoxy-alpha-D-mannuronate; 1,6-Anhydro-N-acetyl-beta-muramate; UDP-2-acetamido-2,6-dideoxy-beta-L-arabino-hexos-4-ulose; UDP-4-amino-4,6-dideoxy-N-acetyl-beta-L-altrosamine; UDP-2,4-bis(acetamido)-2,4,6-trideoxy-beta-L-altropyranose; 2,4-Bis(acetamido)-2,4,6-trideoxy-beta-L-altropyranose; Pseudaminic acid; CMP-pseudaminic acid; UDP-N,N'-diacetylbacillosamine; UDP-2-acetamido-3-amino-2,3-dideoxy-alpha-D-glucuronate; UDP-2-acetamido-2-deoxy-alpha-D-ribo-hex-3-uluronate; N,N'-Diacetyllegionaminate; CMP-N,N'-diacetyllegionaminate; 2,4-Diacetamido-2,4,6-trideoxy-D-mannopyranose; GDP-4-amino-4,6-dideoxy-alpha-D-mannose; GDP-4-acetamido-4,6-dideoxy-alpha-D-mannose; 3-Deoxy-D-glycero-D-galacto-non-2-ulopyranosonate; N-Acetylmuramic acid alpha-1-phosphate; 3-Deoxy-D-glycero-D-galacto-non-2-ulopyranosonate 9-phosphate; CMP-3-deoxy-D-glycero-D-galacto-non-2-ulopyranosonate; alpha-D-Galactosamine 1-phosphate

Modules complete in this genome
  UDP-Glc biosynthesis, Glc => UDP-Glc (M00549)
  UDP-Gal biosynthesis, Gal => UDP-Gal (M00554)
  UDP-GlcNAc biosynthesis, eukaryotes, Fru-6P => UDP-GlcNAc (M00892)
  UDP-GlcNAc biosynthesis, GlcNAc => UDP-GlcNAc (M01003)
  GDP-Man biosynthesis, Man => GDP-Man (M01015)
  GDP-L-Fuc biosynthesis, L-Fuc => GDP-L-Fuc (M01001)
  GDP-Man biosynthesis, Fru-6P => GDP-Man (M01000)

Related pathways
  Glycolysis / Gluconeogenesis; Pentose and glucuronate interconversions; Fructose and mannose metabolism; Galactose metabolism; Ascorbate and aldarate metabolism; Starch and sucrose metabolism; N-Glycan biosynthesis; Neomycin, kanamycin and gentamicin biosynthesis
